S-adenosylmethioninamine biosynthesis in Bos taurus

Class: Amine and polyamine biosynthesis. Proteins placed by automatic annotation (unreviewed entries).

Sub-pathway: S-adenosylmethioninamine from S-adenosyl-L-methionine
Step 1 of 1: adenosylmethionine decarboxylase (EC 4.1.1.50). Genes: AMD1 (A0A3Q1MZB9)
  S-adenosyl-L-methionine + H(+) = S-adenosyl 3-(methylsulfanyl)propylamine + CO2 [RHEA:15981]
